Worm-GEM: Butanoate metabolism
Organism: Caenorhabditis elegans
10 reactions and 11 genes.

reaction | equation | compartment | EC | gene rule | PMID
MAR00719: phosphoglycerate dehydrogenase ((R)-2-hydroxyglutarate) | AKG + H+ + NADH → NAD+ + (R)-2-hydroxyglutarate | cytosol | 1.1.1.399 | phdh-1 | 25406093
MAR01436: Acetoacetate:CoA ligase (AMP-forming) | acetoacetate + ATP + CoA → acetoacetyl-CoA + AMP + PPi | cytosol | 6.2.1.16 | sur-5 | 4073493
MAR03163: butanoyl-CoA:electron-transfer flavoprotein 2,3-oxidoreductase | butyryl-CoA + FAD → crotonyl-CoA + FADH2 | mitochondria | 1.3.8.7 | acdh-1 or acdh-3 or acdh-4 | 13295225, 3597357
MAR07709: (3R)-3-hydroxybutanoyl-CoA hydro-lyase | (R)-3-hydroxybutanoyl-CoA ⇌ crotonyl-CoA + H2O | mitochondria | 4.2.1.55 | ech-5 | -
MAR04604: hydroxymethylglutaryl-CoA synthase (acetoacetyl-CoA) | acetoacetyl-CoA + acetyl-CoA + H2O → CoA + H+ + HMG-CoA | peroxisome | 2.3.3.10 | - | 11087424, 11108725, 1358203, 7893153
MAR05351: 2-hydroxybutyrate:NAD+ oxidoreductase | 2-hydroxybutyrate + NAD+ ⇌ 2-oxobutyrate + H+ + NADH | cytosol | 1.1.1.27 | ldh-1 | 26014429, 26059096
MAR20204: (R)-2-hydroxyglutarate:FAD oxidoreductase (D2HGDH) | FAD + (R)-2-hydroxyglutarate → AKG + FADH2 | mitochondria | 1.1.99.39 | dhgd-1 | 15070399, 16037974, 31349060, 33431826
MAR20205: 2-oxoglutarate reductase ((S)-2-hydroxyglutarate-forming), mitochondrial | AKG + H+ + NADH → NAD+ + (S)-2-hydroxyglutarate | mitochondria | - | mdh-2 | 17603759, 26212716, 27510037, 28263965, 42162436
MAR00718: (S)-2-hydroxyglutarate:ubiquinone oxidoreductase | ubiquinone + (S)-2-hydroxyglutarate → AKG + ubiquinol | mitochondria | 1.1.99.2 | lhgd-1 | 15548604, 16005139, 17603759, 42203459, 42162436
MAR20206: 2-oxoglutarate reductase ((S)-2-hydroxyglutarate-forming), cytosolic | AKG + H+ + NADH → NAD+ + (S)-2-hydroxyglutarate | cytosol | - | ldh-1 or mdh-1 | 26212717, 28263965, 27510037, 34012073, 17603759